# Amino acid metabolism > biosynthesis > glutamate family > glutamate-derived amino acids > gamma-aminobutyrate (GABA)

Organism: Dioscorea dumetorum
Source: MapMan bin assignment (PLAZA 5.0)

Amino acid metabolism > biosynthesis > glutamate family > glutamate-derived amino acids > gamma-aminobutyrate (GABA) > glutamate decarboxylase (5):
DDU550G0530, DDU139G0003, DDU139G0009, DDU550G0261, DDU550G0214

Identifier: 4.1.1.1.3
Parent bin: Amino acid metabolism > biosynthesis > glutamate family > glutamate-derived amino acids
Child terms with annotated genes: Amino acid metabolism > biosynthesis > glutamate family > glutamate-derived amino acids > gamma-aminobutyrate (GABA) > glutamate decarboxylase (5)
